27964.t000002 targets
Ricinus communis, PlantRegMap

Method: promoter motif matches that lie in conserved elements or pass the FunTFBS conservation filter

Targets with a functional binding site (FunTFBS) (8):
28128.t000002, 28976.t000010, 29589.t000007, 29682.t000028, 29841.t000024, 30128.t000262, 30170.t000407, 30174.t000150

Targets with a motif in a conserved element (40):
29929.t000052, 30115.t000061, 29726.t000130, 29822.t000093, 28565.t000006, 29848.t000215, 29820.t000004, 29938.t000016, 29794.t000060, 29912.t000230, 29726.t000132, 29739.t000195, 30170.t000287, 30068.t000040, 29751.t000024, 29900.t000031, 29636.t000023, 29912.t000129, 29647.t000120, 29681.t000009, 29660.t000008, 30225.t000034, 30178.t000015, 29794.t000134, 30170.t000081,
28211.t000006, 30146.t000016, 30076.t000124, 28098.t000004, 29904.t000080, 29660.t000041, 30174.t000531, 30076.t000128, 30024.t000008, 29943.t000003, 29680.t000042, 28428.t000001, 30142.t000016, 30142.t000013, 28180.t000004
